Organism: Callithrix jacchus

Receptors in cell-cell communication lists:
CD274: listed by ConnectomeDB2025; inferred from the human pair; PMID 37389416
PDCD1LG2: listed by ConnectomeDB2025; inferred from the human pair; PMID 12893276

Ligand: PDCD1